Organism: Micromonas commoda
Source: MapMan bin assignment (PLAZA 5.0)

Genes assigned to this bin (1):
- MCO09G781

MapMan bin: Protein homeostasis > ubiquitin-proteasome system > ubiquitin-fold protein conjugation > SUMO conjugation (sumoylation) > SUMO activating E1 heterodimer > small component SAE1
Identifier: 19.2.2.2.2.1
Parent bin: Protein homeostasis > ubiquitin-proteasome system > ubiquitin-fold protein conjugation > SUMO conjugation (sumoylation) > SUMO activating E1 heterodimer
